RNA biosynthesis > RNA polymerase II-dependent transcription > transcription termination > R-loop removal > R-loop reader protein (ALBA1/2)
Beta vulgaris, MapMan bin assignment (PLAZA 5.0)

Identifier: 15.3.6.2.1
Parent bin: RNA biosynthesis > RNA polymerase II-dependent transcription > transcription termination > R-loop removal

Genes assigned to this bin (4):
EL10Ac2g02612, EL10Ac4g09078, EL10Ac3g05889, EL10Ac8g18637
